Organism: Physcomitrium patens
Source: MapMan bin assignment (MapMan store resource 542)

Genes assigned to this bin (1):
- pp3c6_14240v3.1

MapMan bin: Protein biosynthesis > translation initiation > eIF2A-eIF5B initiator tRNA carrier complex > component eIF2A
Identifier: 17.3.3.1
Parent bin: Protein biosynthesis > translation initiation > eIF2A-eIF5B initiator tRNA carrier complex
